Pathway: Nitrogen metabolism - Vogesella sp. XCS3
KEGG pathway vox00910
Organism: Vogesella sp. XCS3 (Prokaryotes > Bacteria > Betaproteobacteria > Vogesella)
The steps and any description are KEGG's general ones. This genome's genes are matched to them by orthology.
Only part of this genome's gene assignments is listed here.
Class: Metabolism > Energy metabolism

The biological process of the nitrogen cycle is a complex interplay among different microorganisms catalyzing different reactions, where nitrogen is found in various oxidation states ranging from +5 in nitrate to -3 in ammonia. The core nitrogen cycle involves four reduction pathways and two oxidation pathways. Nitrogen fixation is the process of reducing atmospheric molecular nitrogen to ammonia, a biologically useful reduced form incorporated into amino acids and other vital compounds. The ability of fixing atmospheric nitrogen by the nitrogenase enzyme complex is present in restricted prokaryotes (diazotrophs). The other reduction pathways are assimilatory nitrate reduction and dissimilatory nitrate reduction both for conversion to ammonia, and denitrification. Denitrification is a respiration in which nitrate or nitrite is reduced as a terminal electron acceptor under low oxygen or anoxic conditions, producing gaseous nitrogen compounds (N2, NO and N2O) to the atmosphere. The two oxidation pathways are nitrification and anaerobic ammonium oxidation (anammox). Nitrification is the oxidation of ammonia (NH3) with oxygen into nitrite followed by the oxidation of nitrite into nitrate. The first step is performed by ammonia-oxidizing microorganisms (e.g., Nitrosomonas and Nitrosococcus) and the second step by nitrite-oxidizing microorganisms (e.g., Nitrobacter). Anammox is a biochemical process of oxidizing ammonium (NH4+) into dinitrogen gas (N2) using nitrite as an electron acceptor. It occurs in the anammoxosome, a membrane bound compartment inside the cytoplasm, of anammox bacteria (e.g., Planctomycetes).

Assimilatory nitrate reduction, nitrate => ammonia (module M00531, complete in this genome)
1) Nitrate <=> Nitrite. Nitrite + Acceptor + H2O <=> Nitrate + Reduced acceptor (R00798, EC 1.7.99.-). Catalysed by nitrate reductase / nitrite oxidoreductase, beta subunit: narH (LCH97_16090); nitrate reductase gamma subunit: narI (LCH97_16100).
2) Nitrite => Ammonia. Ammonia + 3 NAD+ + 2 H2O <=> Nitrite + 3 NADH + 3 H+ (R00787, EC 1.7.1.4). Catalysed by nitrite reductase [NAD(P)H] small subunit: nirD (LCH97_02095); nitrite reductase [NAD(P)H] large subunit: nirB (LCH97_02090). Alternatively: Ammonia + 3 NADP+ + 2 H2O <=> Nitrite + 3 NADPH + 3 H+ (R00789, EC 1.7.1.4). Catalysed by nitrite reductase [NAD(P)H] small subunit: nirD; nitrite reductase [NAD(P)H] large subunit: nirB.

Further reactions
Nitrate => Nitrite. Nitrate + Hydroquinone <=> Nitrite + Quinone + H2O (R09497, EC 1.7.5.1). Catalysed by nitrate reductase / nitrite oxidoreductase, beta subunit: narH; nitrate reductase gamma subunit: narI.
L-Glutamate <=> Ammonia. L-Glutamate + NAD+ + H2O <=> 2-Oxoglutarate + Ammonia + NADH + H+ (R00243, EC 1.4.1.2). Catalysed by glutamate dehydrogenase: LCH97_06745.
L-Glutamate <=> Ammonia. L-Glutamate + NADP+ + H2O <=> 2-Oxoglutarate + Ammonia + NADPH + H+ (R00248, EC 1.4.1.13). Catalysed by glutamate synthase (NADPH) large chain: gltB (LCH97_09815).
L-Glutamine => L-Glutamate. 2 L-Glutamate + NADP+ <=> L-Glutamine + 2-Oxoglutarate + NADPH + H+ (R00114, EC 1.4.1.13). Catalysed by glutamate synthase (NADPH) large chain: gltB.

Other genes on the map
LCH97_16075: NarK/NasA family nitrate transporter [K02575]
ntrB (LCH97_02080): nitrate/nitrite transport system permease protein [K15577]

Modules complete in this genome
Assimilatory nitrate reduction, nitrate => ammonia (M00531)
